FAD biosynthesis in Martinezella paranaensis

Class: Cofactor biosynthesis. Proteins placed by automatic annotation (unreviewed entries).

Sub-pathway: FAD from FMN
Step 1 of 1: FAD synthase (EC 2.7.7.2); riboflavin kinase (EC 2.7.1.26). Genes: GGD50_000173 (A0A7W8XLH0)
  FMN + ATP + H(+) = FAD + diphosphate [RHEA:17237]
  riboflavin + ATP = FMN + ADP + H(+) [RHEA:14357]
